Secondary metabolism > terpenoids > carotenoid biosynthesis > xanthophylls
Elaeis guineensis, MapMan bin assignment (PLAZA 5.0)

Identifier: 9.1.6.2
Parent bin: Secondary metabolism > terpenoids > carotenoid biosynthesis
Child terms with annotated genes: Secondary metabolism > terpenoids > carotenoid biosynthesis > xanthophylls > carotenoid hydroxylase activities (2); Secondary metabolism > terpenoids > carotenoid biosynthesis > xanthophylls > violaxanthin de-epoxidase (VDE) (1); Secondary metabolism > terpenoids > carotenoid biosynthesis > xanthophylls > zeaxanthin epoxidase (ZEP) (1); Secondary metabolism > terpenoids > carotenoid biosynthesis > xanthophylls > neoxanthin synthase (ABA4) (2); Secondary metabolism > terpenoids > carotenoid biosynthesis > xanthophylls > neoxanthin biosynthesis cofactor (NXD1) (1)

Secondary metabolism > terpenoids > carotenoid biosynthesis > xanthophylls > carotenoid hydroxylase activities (2):
- p5.00_sc00002_p0428
- p5.00_sc00016_p0032

Secondary metabolism > terpenoids > carotenoid biosynthesis > xanthophylls > violaxanthin de-epoxidase (VDE) (1):
p5.00_sc00082_p0001

Secondary metabolism > terpenoids > carotenoid biosynthesis > xanthophylls > zeaxanthin epoxidase (ZEP) (1):
- p5.00_sc00011_p0166

Secondary metabolism > terpenoids > carotenoid biosynthesis > xanthophylls > neoxanthin synthase (ABA4) (2):
- p5.00_sc00058_p0022
- p5.00_sc00001_p0759

Secondary metabolism > terpenoids > carotenoid biosynthesis > xanthophylls > neoxanthin biosynthesis cofactor (NXD1) (1):
p5.00_sc00168_p0014
